DUMP biosynthesis in Thioalkalivibrio denitrificans

Class: Pyrimidine metabolism. Proteins placed by automatic annotation (unreviewed entries).

Sub-pathway: dUMP from dCTP (dUTP route)
Step 1 of 2: dCTP deaminase (EC 3.5.4.13). Genes: dcd (B1C78_13645, A0A1V3NCL7)
  dCTP + H2O + H(+) = dUTP + NH4(+) [RHEA:22680]
Step 2 of 2: dUTP diphosphatase (EC 3.6.1.23). Genes: dut (B1C78_06325, A0A1V3NLJ3)
  dUTP + H2O = dUMP + diphosphate + H(+) [RHEA:10248]
